# Multi-process regulation > circadian clock system > morning element regulation

Organism: Salvia bowleyana
Source: MapMan bin assignment (PLAZA 5.0)

Multi-process regulation > circadian clock system > morning element regulation > activation factor (LWD) (1):
SalBow8G1324

Multi-process regulation > circadian clock system > morning element regulation > activation factor (TCP20) (2):
SalBow2G3204 SalBow2G3330

Multi-process regulation > circadian clock system > morning element regulation > repression factor (CHE) (1):
SalBow5G3801

Multi-process regulation > circadian clock system > morning element regulation > repression factor (TZP) (1):
- SalBow3G4073

Identifier: 27.1.5
Parent bin: Multi-process regulation > circadian clock system
Child terms with annotated genes: Multi-process regulation > circadian clock system > morning element regulation > activation factor (LWD) (1); Multi-process regulation > circadian clock system > morning element regulation > activation factor (TCP20) (2); Multi-process regulation > circadian clock system > morning element regulation > repression factor (CHE) (1); Multi-process regulation > circadian clock system > morning element regulation > repression factor (TZP) (1)
